A KEGG organism pathway
Organism: Flavobacterium azooxidireducens (Prokaryotes > Bacteria > Bacteroidota > Flavobacterium)
Derived from the reference map by orthology, which does not show that the pathway is active here.

Reaction sequence 1:
Step 1: Oxaloacetate + Acetyl-CoA <=> Citrate. Citrate + CoA <=> Acetyl-CoA + H2O + Oxaloacetate (R00351, EC 2.3.3.1). Catalysed by citrate synthase: M0M57_10100.
Step 2: Citrate <=> Isocitrate. Citrate <=> cis-Aconitate + H2O (R01325, EC 4.2.1.3). Catalysed by aconitate hydratase: M0M57_00120. Then: Isocitrate <=> cis-Aconitate + H2O (R01900, EC 4.2.1.3). Catalysed by aconitate hydratase: M0M57_00120. Alternatively: Citrate <=> Isocitrate (R01324, EC 4.2.1.3). Catalysed by aconitate hydratase: M0M57_00120.
Step 3: Isocitrate => 2-Oxoglutarate. Isocitrate + NADP+ <=> Oxalosuccinate + NADPH + H+ (R01899, EC 1.1.1.42). Catalysed by isocitrate dehydrogenase: M0M57_01085. Then: Oxalosuccinate <=> 2-Oxoglutarate + CO2 (R00268, EC 1.1.1.42). Catalysed by isocitrate dehydrogenase: M0M57_01085. Alternatively: Isocitrate + NADP+ <=> 2-Oxoglutarate + CO2 + NADPH + H+ (R00267, EC 1.1.1.42). Catalysed by isocitrate dehydrogenase: M0M57_01085.

Reaction sequence 2:
Step 1: Pyruvate + Thiamin diphosphate => 2-(alpha-Hydroxyethyl)thiamine diphosphate. Pyruvate + Thiamin diphosphate <=> 2-(alpha-Hydroxyethyl)thiamine diphosphate + CO2 (R00014, EC 1.2.4.1). Catalysed by pyruvate dehydrogenase E1 component subunit alpha: pdhA (M0M57_03150); pyruvate dehydrogenase E1 component subunit beta: M0M57_09330.
Step 2: 2-(alpha-Hydroxyethyl)thiamine diphosphate + Enzyme N6-(lipoyl)lysine <=> [Dihydrolipoyllysine-residue acetyltransferase] S-acetyldihydrolipoyllysine + Thiamin diphosphate (R03270, EC 1.2.4.1). Catalysed by pyruvate dehydrogenase E1 component subunit alpha: pdhA; pyruvate dehydrogenase E1 component subunit beta: M0M57_09330.
Step 3: [Dihydrolipoyllysine-residue acetyltransferase] S-acetyldihydrolipoyllysine <=> Acetyl-CoA + Enzyme N6-(dihydrolipoyl)lysine. Acetyl-CoA + Enzyme N6-(dihydrolipoyl)lysine <=> CoA + [Dihydrolipoyllysine-residue acetyltransferase] S-acetyldihydrolipoyllysine (R02569, EC 2.3.1.12). Catalysed by pyruvate dehydrogenase E2 component (dihydrolipoyllysine-residue acetyltransferase): M0M57_03155.
Alternative to steps 1-3: Pyruvate => Acetyl-CoA. Pyruvate + CoA + NAD+ <=> Acetyl-CoA + CO2 + NADH + H+ (R00209, EC 1.2.1.104). Catalysed by pyruvate dehydrogenase E1 component subunit alpha: pdhA; pyruvate dehydrogenase E1 component subunit beta: M0M57_09330; dihydrolipoyl dehydrogenase: lpdA (M0M57_01505), lpdA (M0M57_01540); pyruvate dehydrogenase E2 component (dihydrolipoyllysine-residue acetyltransferase): M0M57_03155.
Step 4: Enzyme N6-(dihydrolipoyl)lysine <=> Enzyme N6-(lipoyl)lysine. Enzyme N6-(dihydrolipoyl)lysine + NAD+ <=> Enzyme N6-(lipoyl)lysine + NADH + H+ (R07618, EC 1.8.1.4). Catalysed by dihydrolipoyl dehydrogenase: lpdA.

Reaction sequence 3:
Step 1: Acetyl-CoA + Oxaloacetate <=> Citrate. Reaction R00351 (M0M57_10100), as in step 1 of reaction sequence 1.
Step 2: Citrate <=> Isocitrate. Reaction R01325 (M0M57_00120), as in step 2 of reaction sequence 1. Then: Reaction R01900 (M0M57_00120), as in step 2 of reaction sequence 1. Alternatively: Reaction R01324 (M0M57_00120), as in step 2 of reaction sequence 1.
Step 3: Isocitrate => 2-Oxoglutarate. Reaction R01899 (M0M57_01085), as in step 3 of reaction sequence 1. Then: Reaction R00268 (M0M57_01085), as in step 3 of reaction sequence 1. Alternatively: Reaction R00267 (M0M57_01085), as in step 3 of reaction sequence 1.
Step 4: 2-Oxoglutarate + Enzyme N6-(lipoyl)lysine => [Dihydrolipoyllysine-residue succinyltransferase] S-succinyldihydrolipoyllysine. 2-Oxoglutarate + Thiamin diphosphate <=> 3-Carboxy-1-hydroxypropyl-ThPP + CO2 (R00621, EC 1.2.4.2). Catalysed by 2-oxoglutarate dehydrogenase E1 component: M0M57_08245. Then: 3-Carboxy-1-hydroxypropyl-ThPP + Enzyme N6-(lipoyl)lysine <=> [Dihydrolipoyllysine-residue succinyltransferase] S-succinyldihydrolipoyllysine + Thiamin diphosphate (R03316, EC 1.2.4.2). Catalysed by 2-oxoglutarate dehydrogenase E1 component: M0M57_08245. Alternatively: 2-Oxoglutarate + Enzyme N6-(lipoyl)lysine <=> [Dihydrolipoyllysine-residue succinyltransferase] S-succinyldihydrolipoyllysine + CO2 (R01700, EC 1.2.4.2). Catalysed by 2-oxoglutarate dehydrogenase E1 component: M0M57_08245.
Step 5: [Dihydrolipoyllysine-residue succinyltransferase] S-succinyldihydrolipoyllysine <=> Succinyl-CoA + Enzyme N6-(dihydrolipoyl)lysine. Succinyl-CoA + Enzyme N6-(dihydrolipoyl)lysine <=> CoA + [Dihydrolipoyllysine-residue succinyltransferase] S-succinyldihydrolipoyllysine (R02570, EC 2.3.1.61). Catalysed by 2-oxoglutarate dehydrogenase E2 component (dihydrolipoamide succinyltransferase): M0M57_01695, M0M57_02600, odhB (M0M57_08260).
Step 6: Enzyme N6-(dihydrolipoyl)lysine <=> Enzyme N6-(lipoyl)lysine. Reaction R07618 (lpdA), as in step 4 of reaction sequence 2.
Step 7: Succinyl-CoA <=> Succinate. ATP + Succinate + CoA <=> ADP + Orthophosphate + Succinyl-CoA (R00405, EC 6.2.1.5). Catalysed by succinyl-CoA synthetase alpha subunit: sucD (M0M57_15430); succinyl-CoA synthetase beta subunit: sucC (M0M57_00925).
Step 8: Succinate <=> Fumarate. Quinone + Succinate <=> Hydroquinone + Fumarate (R02164, EC 1.3.5.1). Catalysed by succinate dehydrogenase flavoprotein subunit: M0M57_05570; succinate dehydrogenase iron-sulfur subunit: M0M57_05565.
Step 9: Fumarate <=> (S)-Malate. (S)-Malate <=> Fumarate + H2O (R01082, EC 4.2.1.2). Catalysed by fumarate hydratase, class II: fumC (M0M57_13940).
Step 10: (S)-Malate <=> Oxaloacetate. (S)-Malate + NAD+ <=> Oxaloacetate + NADH + H+ (R00342, EC 1.1.1.37). Catalysed by malate dehydrogenase: mdh (M0M57_13115).

Further reactions:
Oxaloacetate => Phosphoenolpyruvate. ATP + Oxaloacetate <=> ADP + Phosphoenolpyruvate + CO2 (R00341, EC 4.1.1.49). Catalysed by phosphoenolpyruvate carboxykinase (ATP): pckA (M0M57_01545), pckA (M0M57_08440).
Pyruvate => Oxaloacetate. ATP + Pyruvate + HCO3- <=> ADP + Orthophosphate + Oxaloacetate (R00344, EC 6.4.1.1). Catalysed by pyruvate carboxylase subunit A: M0M57_11395.

Compounds on the reference map, across all species:
Pyruvate; Acetyl-CoA; 2-Oxoglutarate; Oxaloacetate; Succinate; Thiamin diphosphate; Phosphoenolpyruvate; Succinyl-CoA; Fumarate; (S)-Malate; Citrate; Isocitrate; cis-Aconitate; 2-(alpha-Hydroxyethyl)thiamine diphosphate; Oxalosuccinate; 3-Carboxy-1-hydroxypropyl-ThPP; Enzyme N6-(lipoyl)lysine; Enzyme N6-(dihydrolipoyl)lysine; [Dihydrolipoyllysine-residue succinyltransferase] S-succinyldihydrolipoyllysine; [Dihydrolipoyllysine-residue acetyltransferase] S-acetyldihydrolipoyllysine

The pathway described above: Citrate cycle (TCA cycle) - Flavobacterium azooxidireducens
KEGG pathway faz00020
Class: Metabolism > Carbohydrate metabolism

The citrate cycle (TCA cycle, Krebs cycle) is an important aerobic pathway for the final steps of the oxidation of carbohydrates and fatty acids. The cycle starts with acetyl-CoA, the activated form of acetate, derived from glycolysis and pyruvate oxidation for carbohydrates and from beta oxidation of fatty acids. The two-carbon acetyl group in acetyl-CoA is transferred to the four-carbon compound of oxaloacetate to form the six-carbon compound of citrate. In a series of reactions two carbons in citrate are oxidized to CO2 and the reaction pathway supplies NADH for use in the oxidative phosphorylation and other metabolic processes. The pathway also supplies important precursor metabolites including 2-oxoglutarate. At the end of the cycle the remaining four-carbon part is transformed back to oxaloacetate. According to the genome sequence data, many organisms seem to lack genes for the full cycle, but contain genes for specific segments.

Modules complete in this genome:
Citrate cycle, first carbon oxidation, oxaloacetate => 2-oxoglutarate (M00010)
Gluconeogenesis, oxaloacetate => fructose-6P (M00003)
Pyruvate oxidation, pyruvate => acetyl-CoA (M00307)

Related pathways:
Glycolysis / Gluconeogenesis; Ascorbate and aldarate metabolism; Fatty acid biosynthesis; Fatty acid degradation; Oxidative phosphorylation; Arginine biosynthesis; Alanine, aspartate and glutamate metabolism; Valine, leucine and isoleucine degradation; Tyrosine metabolism; D-Amino acid metabolism; Glyoxylate and dicarboxylate metabolism
